Hexose metabolism in Nonomuraea soli

Class: Carbohydrate metabolism. Proteins placed by automatic annotation (unreviewed entries).

Member: aldose 1-epimerase (EC 5.1.3.3). Genes: HNR30_000245 (A0A7W0HMM7)
  alpha-D-glucose = beta-D-glucose [RHEA:10264]
